Organism: Solanum tuberosum
Source: MapMan bin assignment (PLAZA 5.0)

Subunit U2AF1/U2AF35 (3):
LOC102590524 PGSC0003DMG400028265 PGSC0003DMG400041923

Large subunit U2AF2/U2AF65 (4):
LOC102584094, LOC102585125, PGSC0003DMG400015500, PGSC0003DMG400022438

MapMan bin: RNA processing > pre-mRNA splicing > U2-type-intron-specific major spliceosome > U2 small nuclear ribonucleoprotein particle (snRNP) > U2AF pre-RNA splicing auxiliary factor heterodimer
Identifier: 16.2.1.2.11
Parent bin: RNA processing > pre-mRNA splicing > U2-type-intron-specific major spliceosome > U2 small nuclear ribonucleoprotein particle (snRNP)
Child terms with annotated genes: RNA processing > pre-mRNA splicing > U2-type-intron-specific major spliceosome > U2 small nuclear ribonucleoprotein particle (snRNP) > U2AF pre-RNA splicing auxiliary factor heterodimer > small subunit U2AF1/U2AF35 (3); RNA processing > pre-mRNA splicing > U2-type-intron-specific major spliceosome > U2 small nuclear ribonucleoprotein particle (snRNP) > U2AF pre-RNA splicing auxiliary factor heterodimer > large subunit U2AF2/U2AF65 (4)
